AGORA2 Ewingella americana BRK18a: Urea cycle
Organism: Ewingella americana BRK18a
7 reactions and 10 genes.

reaction | equation | compartment | EC | gene rule | PMID
N-acetylglutamate synthase | Acetyl-CoA + L-glutamate -> N-acetyl-L-glutamate(2-) + Coenzyme A + proton | cytosol | 2.3.1.1 | A8A01_RS21265 | -
Acetylornithine deacetylase, reversible | N(2)-acetyl-L-ornithine + Water <-> Acetate + Ornithine | cytosol | 3.5.1.14, 3.5.1.16 | A8A01_RS02165 or A8A01_RS07500 or A8A01_RS34090 | -
ornithine carbamoyltransferase | Carbamoyl phosphate + Ornithine <-> L-citrulline + proton + hydrogenphosphate | cytosol | 2.1.3.3 | A8A01_RS09535 or A8A01_RS31775 | -
Ornithine Decarboxylase | proton + Ornithine -> Carbon dioxide + Putrescine | cytosol | 4.1.1.17 | A8A01_RS22050 | -
Spermidine Synthase | S-Adenosylmethioninamine + Putrescine -> 5-Methylthioadenosine + proton + Spermidine | cytosol | 2.5.1.16 | A8A01_RS30940 or A8A01_RS11990 | -
N-acetyl-g-glutamyl-phosphate reductase | 2-acetamido-5-oxopentanoate + Nicotinamide adenine dinucleotide phosphate + hydrogenphosphate <-> N-acetyl-L-gamma-glutamyl phosphate(3-) + proton + Nicotinamide adenine dinucleotide phosphate - reduced | cytosol | 1.2.1.38 | A8A01_RS02170 | -
L-Glutamate 5-Semialdehyde Dehydratase (Spontaneous) | L-Glutamate 5-semialdehyde -> 1-Pyrroline-5-carboxylate + Water + proton | cytosol | - | - | -